Methane metabolism in unclassified Oscillospiraceae (metagenomic species pangenome msp_0932)
Subsystem of Gut microbiome atlas model msp_0932, a genome-scale metabolic model of unclassified Oscillospiraceae (metagenomic species pangenome msp_0932). It holds 6 reactions.
The model file names no subsystems; reactions are grouped by the subsystem or pathway that their identifiers have in BiGG, VMH, KEGG or MetaCyc, so a group may be only a fragment of its pathway.

1. ATP:D-fructose-6-phosphate 1-phosphotransferase (rxn00545), EC 2.7.1.11
   ATP + D-fructose-6-phosphate → ADP + D-fructose-1,6-bisphosphate  (cytosol)

2. D-Fructose-1,6-bisphosphate D-glyceraldehyde-3-phosphate-lyase (rxn00786), EC 4.1.2.13
   D-fructose-1,6-bisphosphate ⇌ Glycerone-phosphate + Glyceraldehyde3-phosphate  (cytosol)

3. rxn07849, EC 1.2.99.5
   H2O + Formylmethanofuran ⇌ Formate + Methanofuran  (cytosol)

4. Formate:NADP+ oxidoreductase (rxn00103), EC 1.2.1.43
   NADP + Formate → NADPH + CO2  (cytosol)

5. 5,10-Methylenetetrahydromethanopterin:coenzyme-F420 oxidoreductase (rxn03085), EC 1.5.99.11
   Reduced coenzyme F420 + 5,10-Methylenetetrahydromethanopterin ⇌ Coenzyme F420 + 5-Methyl-H4MPT  (cytosol)

6. Hydrogen:(acceptor) oxidoreductase (rxn06299), EC 1.12.98.1
   Coenzyme F420 + H2 → Reduced coenzyme F420  (cytosol)